Organism: Flavobacterium xinjiangense. Proteins placed by automatic annotation (unreviewed entries).

Sub-pathway: UMP from uridine
Step 1 of 1: uridine/cytidine kinase (EC 2.7.1.48). Genes: SAMN05216269_11392 (A0A1M7P3J1)
  uridine + ATP = UMP + ADP + H(+) [RHEA:16825]
  cytidine + ATP = CMP + ADP + H(+) [RHEA:24674]

Pathway: UMP biosynthesis via salvage pathway (pyrimidine metabolism) in Flavobacterium xinjiangense.
